Organism: Brettanomyces nanus. Proteins placed by automatic annotation (unreviewed entries).

Member: deoxyhypusine monooxygenase (EC 1.14.99.29). Genes: LIA1 (FOA43_001903, A0A875S3D4)
  [eIF5A protein]-deoxyhypusine + AH2 + O2 = [eIF5A protein]-hypusine + A + H2O [RHEA:14101]

Pathway: eIF5A hypusination (protein modification) in Brettanomyces nanus.
